Thiamine metabolism - Neofusicoccum parvum
KEGG pathway npa00730
Organism: Neofusicoccum parvum (Eukaryotes > Fungi > Ascomycetes > Dothideomycetes)
Genes are placed on KEGG's reference pathway by orthology. The organism may not use every step.
Class: Metabolism > Metabolism of cofactors and vitamins

[Thiamine biosynthesis, pyridoxal-5P => TMP/thiamine/TPP (module M00898, partly present)]
Step 1: Glycine + NAD+ => ADP-5-ethyl-4-methylthiazole-2-carboxylate. NAD+ + Glycine + [Protein]-L-cysteine <=> ADP-5-ethyl-4-methylthiazole-2-carboxylate + Nicotinamide + [Protein]-dehydroalanine + 3 H2O (R10685, EC 2.4.2.60). Catalysed by cysteine-dependent adenosine diphosphate thiazole synthase: UCRNP2_7340.
Step 2: ADP-5-ethyl-4-methylthiazole-2-carboxylate => 2-(2-Carboxy-4-methylthiazol-5-yl)ethyl phosphate. Reaction R10711. No gene is listed for this step.
Step 3: New starting compound: Pyridoxal phosphate => 4-Amino-2-methyl-5-(phosphooxymethyl)pyrimidine. Pyridoxal phosphate + L-Histidine <=> 4-Amino-2-methyl-5-(phosphooxymethyl)pyrimidine (R10686). Catalysed by pyrimidine precursor biosynthesis enzyme: UCRNP2_8417.
Step 4: 4-Amino-2-methyl-5-(phosphooxymethyl)pyrimidine => 4-Amino-5-hydroxymethyl-2-methylpyrimidine diphosphate. Reaction R04509. No gene is listed for this step.
Step 5: 4-Amino-5-hydroxymethyl-2-methylpyrimidine diphosphate + 2-(2-Carboxy-4-methylthiazol-5-yl)ethyl phosphate => Thiamin monophosphate. 4-Amino-5-hydroxymethyl-2-methylpyrimidine diphosphate + 2-(2-Carboxy-4-methylthiazol-5-yl)ethyl phosphate <=> Thiamin monophosphate + Diphosphate + CO2 (R10712, EC 2.5.1.3). Catalysed by thiamine-phosphate diphosphorylase / hydroxyethylthiazole kinase: UCRNP2_1656.
Step 6: Thiamin monophosphate => Thiamine. Thiamin monophosphate + H2O <=> Thiamine + Orthophosphate (R02135, EC 3.1.3.1, 3.1.3.2). Catalysed by alkaline phosphatase: UCRNP2_4770; acid phosphatase: UCRNP2_1493, UCRNP2_875, UCRNP2_13, UCRNP2_5217; low molecular weight phosphotyrosine protein phosphatase: UCRNP2_5481.
Step 7: Thiamine => Thiamin diphosphate. ATP + Thiamine <=> AMP + Thiamin diphosphate (R00619, EC 2.7.6.2). Catalysed by thiamine pyrophosphokinase: UCRNP2_9478.

[Further reactions]
5-(2-Hydroxyethyl)-4-methylthiazole => 4-Methyl-5-(2-phosphooxyethyl)thiazole. ATP + 5-(2-Hydroxyethyl)-4-methylthiazole <=> ADP + 4-Methyl-5-(2-phosphooxyethyl)thiazole (R04448, EC 2.7.1.50). Catalysed by thiamine-phosphate diphosphorylase / hydroxyethylthiazole kinase: UCRNP2_1656.
4-Amino-5-hydroxymethyl-2-methylpyrimidine diphosphate + 4-Methyl-5-(2-phosphooxyethyl)thiazole => Thiamin monophosphate. 4-Amino-5-hydroxymethyl-2-methylpyrimidine diphosphate + 4-Methyl-5-(2-phosphooxyethyl)thiazole <=> Diphosphate + Thiamin monophosphate (R03223, EC 2.5.1.3). Catalysed by thiamine-phosphate diphosphorylase / hydroxyethylthiazole kinase: UCRNP2_1656.
Thiamin diphosphate => Thiamin triphosphate. Thiamin diphosphate + ADP <=> Thiamin triphosphate + AMP (R11319, EC 2.7.4.3). Catalysed by adenylate kinase: UCRNP2_10335.
[Enzyme]-cysteine + L-Cysteine => [Enzyme]-S-sulfanylcysteine. [Enzyme]-cysteine + L-Cysteine <=> [Enzyme]-S-sulfanylcysteine + L-Alanine (R07460, EC 2.8.1.7). Catalysed by cysteine desulfurase: UCRNP2_2823.
